A KEGG organism pathway
Organism: Electrophorus electricus (electric eel) (Eukaryotes > Animals > Fishes > Gymnotiformes)
Projected from a reference pathway through KEGG orthologs, so not all of it need apply to this organism.

Interactions and regulation (reference wiring, genes placed by orthology)
* sec13/sec31a/sec31b binds sec23a group (sec23a, sec23b, sec24c, sec24d, sec24b, 113570368 [SEC24], si:dkey-13n15.2) and sar1aa/sar1b/sar1ab.
* preb activates sar1aa/sar1b/sar1ab.
* ero1a/ero1b activates p4hb group (p4hb, pdia4, pdia6, txndc5, 113580652 [PDIA6]).
* bcap31 binds the complex of ssr1 group (ssr1, ssr2, ssr3, ssr4, 113572454 [SSR1], 113576307 [SSR4]) + sec61a1a/sec61b/sec61g.
* svip inhibits ubxn4 group (ubxn4, ubxn1, ubxn2a, ubxn6, ubxn8, nsfl1c) and nploc4.
* svip binds vcp/113592019 [VCP].
* ubxn4 group binds vcp/113592019 [VCP].
* nploc4 binds vcp/113592019 [VCP] and ufd1l.
* eif2ak3 activates eif2s1a/eif2s1b by phosphorylation.
* eif2ak3 activates nfe2l2a.
* eif2s1a/eif2s1b activates atf4a.
* atf4a activates ddit3.
* ddit3 inhibits bcl2b/bcl2a.
* nfe2l2a activates ddit3.
* atf6/atf6b activates ddit3.
* ern1/ern2 activates traf2a/traf2b and xbp1.
* traf2a/traf2b activates map3k5/si:ch211-1i11.3.
* map3k5/si:ch211-1i11.3 activates map2k7.
* map2k7 activates mapk9 group (mapk9, mapk8b, mapk8a, mapk10, 113586306 [JNK]).
* xbp1 activates ddit3.
* bcl2b/bcl2a inhibits baxb/baxa/zgc:153993.
* baxb/baxa/zgc:153993 activates capn1a group (capn1a, capn1b, capn1, capn2a, capn2b, capn8, 113574132 [CAPN1], si:dkeyp-50d11.2).

Genes
* ost4 (113575798): dolichyl-diphosphooligosaccharide---protein glycosyltransferase subunit 4 [K00730]
* mogs (113578999): mannosyl-oligosaccharide glucosidase [K01228; EC 3.2.1.106]
* man1a1 (113572236): mannosyl-oligosaccharide 1,2-alpha-mannosidase IA [K01230; EC 3.2.1.113]
* 113580013: mannosyl-oligosaccharide 1,2-alpha-mannosidase IA-like [K01230; EC 3.2.1.113]
* man1a2 (113587749): mannosyl-oligosaccharide 1,2-alpha-mannosidase IB [K01230; EC 3.2.1.113]
* 113574132: calpain-3-like [K01367; EC 3.4.22.52]
* capn1a (113577729): calpain-1 catalytic subunit-like [K01367; EC 3.4.22.52]
* capn1b (113581470): calpain-1 catalytic subunit-like [K01367; EC 3.4.22.52]
* capn1 (113585150): calpain-1 catalytic subunit-like [K01367; EC 3.4.22.52]
* si:dkeyp-50d11.2 (113585580): calpain-1 catalytic subunit-like [K01367; EC 3.4.22.52]
* ngly1 (113586492): peptide-N(4)-(N-acetyl-beta- glucosaminyl)asparagine amidase [K01456; EC 3.5.1.52]
* zgc:153993 (113578802): apoptosis regulator BAX-like [K02159]
* baxb (113580268): apoptosis regulator BAX-like [K02159]
* baxa (113589910): apoptosis regulator BAX [K02159]
* bcl2b (113570065): apoptosis regulator Bcl-2 isoform X1 [K02161]
* bcl2a (113573821): apoptosis regulator Bcl-2 [K02161]
* skp1 (113578037): S-phase kinase-associated protein 1 [K03094]
* traf2a (113577947): TNF receptor-associated factor 2-like [K03173; EC 2.3.2.27]
* traf2b (113588078): TNF receptor-associated factor 2-like isoform X1 [K03173; EC 2.3.2.27]
* eif2s1a (113579844): translation initiation factor 2 subunit 1 [K03237]
* eif2s1b (113580641): translation initiation factor 2 subunit 1 [K03237]
* hsc70 (113568294): heat shock cognate 71 kDa protein-like isoform X1 [K03283]
* hspa8b (113578453): heat shock cognate 71 kDa protein [K03283]
* 113580846: heat shock 70 kDa protein [K03283]
* cul1a (113584345): cullin-1 [K03347]
* capn2a (113577726): calpain-2 catalytic subunit-like isoform X1 [K03853; EC 3.4.22.53]
* capn2b (113581471): calpain-2 catalytic subunit-like [K03853; EC 3.4.22.53]
* capn8 (113581475): calpain-2 catalytic subunit-like [K03853; EC 3.4.22.53]
* rbx1 (113583718): E3 ubiquitin-protein ligase RBX1 [K03868; EC 2.3.2.32]
* hsp90aa1.2 (113569531): heat shock protein HSP 90-alpha isoform X1 [K04079]
* 113569657: heat shock protein HSP 90-alpha 1 [K04079]
* hsp90ab1 (113580649): heat shock protein HSP 90-beta isoform X1 [K04079]
* atf4a (113579485): cyclic AMP-dependent transcription factor ATF-4 [K04374]
* si:ch211-1i11.3 (113572229): mitogen-activated protein kinase kinase kinase 5-like [K04426; EC 2.7.11.25]
* map3k5 (113589755): mitogen-activated protein kinase kinase kinase 5 isoform X1 [K04426; EC 2.7.11.25]
* map2k7 (113580330): dual specificity mitogen-activated protein kinase kinase 7 isoform X1 [K04431; EC 2.7.12.2]
* mapk9 (113571260): mitogen-activated protein kinase 9-like [K04440; EC 2.7.11.24]
* mapk8b (113574265): mitogen-activated protein kinase 8 isoform X1 [K04440; EC 2.7.11.24]
* mapk8a (113578033): mitogen-activated protein kinase 8B isoform X1 [K04440; EC 2.7.11.24]
* mapk10 (113586292): mitogen-activated protein kinase 10 [K04440; EC 2.7.11.24]
* 113586306: mitogen-activated protein kinase 10-like [K04440; EC 2.7.11.24]
* ddit3 (113578011): LOW QUALITY PROTEIN: DNA damage-inducible transcript 3 protein [K04452]
* ubqln4 (113580006): ubiquilin-4 isoform X1 [K04523]
* ube2j2 (113570395): ubiquitin-conjugating enzyme E2 J2 [K04554; EC 2.3.2.23]
* 113585537: ubiquitin-conjugating enzyme E2 J2-like [K04554; EC 2.3.2.23]
* ube2g2 (113575315): ubiquitin-conjugating enzyme E2 G2 isoform X1 [K04555; EC 2.3.2.23]
* prkn (113572720): LOW QUALITY PROTEIN: E3 ubiquitin-protein ligase parkin [K04556; EC 2.3.2.31]
* 113576307: translocon-associated protein subunit delta-like [K04571]
* ssr4 (113587968): translocon-associated protein subunit delta-like [K04571]
* ganabb (113585317): neutral alpha-glucosidase AB-like [K05546; EC 3.2.1.207]
* ganaba (113591874): neutral alpha-glucosidase AB-like isoform X1 [K05546; EC 3.2.1.207]
* nfe2l2a (113582319): LOW QUALITY PROTEIN: nuclear factor erythroid 2-related factor 2 [K05638]
* ube2d1b (113577025): ubiquitin-conjugating enzyme E2 D1 isoform X1 [K06689; EC 2.3.2.23]
* ube2d2 (113581730): ubiquitin-conjugating enzyme E2 D2 [K06689; EC 2.3.2.23]
* ube2d1a (113582157): ubiquitin-conjugating enzyme E2 D4-like isoform X1 [K06689; EC 2.3.2.23]
* ube2d3 (113585847): ubiquitin-conjugating enzyme E2 D2-like isoform X1 [K06689; EC 2.3.2.23]
* ube2d4 (113586199): ubiquitin-conjugating enzyme E2 D4 [K06689; EC 2.3.2.23]
* ube2d2l (113588038): ubiquitin-conjugating enzyme E2 U isoform X1 [K06689; EC 2.3.2.23]
* 113568279: dolichyl-diphosphooligosaccharide--protein glycosyltransferase subunit STT3B-like [K07151; EC 2.4.99.18]
* stt3a (113580714): dolichyl-diphosphooligosaccharide--protein glycosyltransferase subunit STT3A [K07151; EC 2.4.99.18]
* stt3b (113583121): dolichyl-diphosphooligosaccharide--protein glycosyltransferase subunit STT3B isoform X1 [K07151; EC 2.4.99.18]
* 113590717: dolichyl-diphosphooligosaccharide--protein glycosyltransferase subunit STT3B-like [K07151; EC 2.4.99.18]
* sec61g (113589252): protein transport protein Sec61 subunit gamma [K07342]
* mbtps2 (113567526): membrane-bound transcription factor site-2 protease [K07765; EC 3.4.24.85]
* sar1aa (113572811): GTP-binding protein SAR1b-like [K07953; EC 3.6.5.-]
* sar1b (113576337): GTP-binding protein SAR1b isoform X1 [K07953; EC 3.6.5.-]
* sar1ab (113580949): GTP-binding protein SAR1b-like [K07953; EC 3.6.5.-]
* si:ch211-274f20.2 (113574193): calnexin-like isoform X1 [K08054]
* canx (113584811): calnexin [K08054]
* pdia7 (113571239): protein disulfide-isomerase A3-like [K08056; EC 5.3.4.1]
* pdia8 (113583407): protein disulfide-isomerase A3-like [K08056; EC 5.3.4.1]
* pdia3 (113585315): protein disulfide-isomerase A3 [K08056; EC 5.3.4.1]
* calr3a (113577794): calreticulin-like [K08057]
* calr (113581087): calreticulin-like [K08057]
* calr3b (113585979): calreticulin-like [K08057]
* 113585882: protein kinase C substrate 80K-H [K08288]
* prkcsh (113588197): protein kinase C substrate 80K-H [K08288]
* mbtps1 (113573595): membrane-bound transcription factor site-1 protease [K08653; EC 3.4.21.112]
* ern1 (113575314): serine/threonine-protein kinase/endoribonuclease IRE1 [K08852; EC 2.7.11.1, 3.1.26.-]
* ern2 (113580907): serine/threonine-protein kinase/endoribonuclease IRE1-like [K08852; EC 2.7.11.1, 3.1.26.-]
* eif2ak3 (113579265): eukaryotic translation initiation factor 2-alpha kinase 3 [K08860; EC 2.7.11.1]
* xbp1 (113583387): X box-binding protein 1 [K09027]
* atf6b (113583832): cyclic AMP-dependent transcription factor ATF-6 beta [K09049]
* atf6 (113590476): cyclic AMP-dependent transcription factor ATF-6 alpha [K09054]
* sec61b (113590841): protein transport protein Sec61 subunit beta [K09481]
* hspa4l (113583330): heat shock protein 110kDa [K09485]
* hsph1 (113589276): heat shock protein 110kDa [K09485]
* hyou1 (113579031): hypoxia up-regulated 1 [K09486]
* hsp90b1 (113582687): endoplasmin [K09487]
* hspa5 (113587096): endoplasmic reticulum chaperone BiP [K09490; EC 5.6.1.10]
* dnaja1 (113585871): dnaJ homolog subfamily A member 1-like [K09502]
* dnaja2b (113570898): dnaJ homolog subfamily A member 2-like [K09503]
* dnaja2a (113588914): dnaJ homolog subfamily A member 2 [K09503]
* dnajb1a (113587860): DnaJ homolog subfamily B member 1 [K09507]
* dnajb1b (113592022): DnaJ homolog subfamily B member 1 [K09507]
* dnajb2 (113584285): DnaJ homolog subfamily B member 2 [K09508]
* dnajb11 (113587560): DnaJ homolog subfamily B member 11 [K09517]
* dnajc1 (113581718): DnaJ homolog subfamily C member 1 [K09521]
* dnajc3b (113579808): DnaJ homolog subfamily C member 3 [K09523]
* dnajc3a (113582419): DnaJ homolog subfamily C member 3 [K09523]
* dnajc5aa (113579122): dnaJ homolog subfamily C member 5 isoform X1 [K09525]
* dnajc10 (113585116): dnaJ homolog subfamily C member 10 [K09530; EC 1.8.4.-]
* sec63 (113580771): translocation protein SEC63 [K09540]
* cryaa (113578516): crystallin, alpha A [K09541]
* cryabb (113591352): crystallin, alpha B [K09542]
* bag1 (113567999): BAG family molecular chaperone regulator 1 [K09555]
* bag2 (113585868): BCL2-associated athanogene 2 [K09556]
* stub1 (113573096): E3 ubiquitin-protein ligase CHIP [K09561; EC 2.3.2.27]
* hspbp1 (113591402): hsp70-interacting protein [K09562]
* p4hb (113578836): LOW QUALITY PROTEIN: protein disulfide-isomerase [K09580; EC 5.3.4.1]
* pdia4 (113589049): protein disulfide-isomerase A4 isoform X1 [K09582; EC 5.3.4.1]
* pdia6 (113570520): protein disulfide-isomerase A6-like [K09584; EC 5.3.4.1]
* 113580652: protein disulfide-isomerase A6-like [K09584; EC 5.3.4.1]
* lman1 (113590542): protein ERGIC-53 [K10080]
* lman2 (113573411): vesicular integral-membrane protein VIP36 isoform X1 [K10082]
* edem1 (113571644): ER degradation enhancer, mannosidase alpha-like 1 [K10084]
* edem2 (113583115): ER degradation enhancer, mannosidase alpha-like 2 [K10085]
* si:ch211-282j22.3 (113573433): ER degradation enhancer, mannosidase alpha-like 3 [K10086]
* edem3 (113586334): ER degradation enhancer, mannosidase alpha-like 3 [K10086]
* os9 (113567784): protein OS-9 [K10088]
* fbxo2 (113586651): F-box only protein 2-like isoform X1 [K10099]
* 113575466: F-box only protein 6-like [K10100]
* ube2g1a (113570267): ubiquitin-conjugating enzyme E2 G1 [K10575; EC 2.3.2.23]
* ube2g1b (113573736): ubiquitin-conjugating enzyme E2 G1-like [K10575; EC 2.3.2.23]
* ube4b (113581292): ubiquitin conjugation factor E4 B isoform X1 [K10597; EC 2.3.2.27]
* syvn1 (113573381): E3 ubiquitin-protein ligase synoviolin [K10601; EC 2.3.2.27]
* amfra (113573144): E3 ubiquitin-protein ligase AMFR [K10636; EC 2.3.2.36]
* marchf6 (113589414): E3 ubiquitin-protein ligase MARCH6 [K10661; EC 2.3.2.27]
* rnf5 (113590721): E3 ubiquitin-protein ligase RNF5 [K10666; EC 2.3.2.27]
* rnf185 (113591587): E3 ubiquitin-protein ligase RNF185 isoform X1 [K10666; EC 2.3.2.27]
* rad23ab (113577820): UV excision repair protein RAD23 homolog B-like [K10839]
* rad23aa (113585037): UV excision repair protein RAD23 homolog A-like [K10839]
* rad23b (113585654): UV excision repair protein RAD23 homolog B [K10839]
* ero1a (113571093): ERO1-like protein alpha [K10950; EC 1.8.4.-]
* sec61a1a (113575977): protein transport protein Sec61 subunit alpha-like 1 [K10956]
* ero1b (113586498): ERO1-like protein beta [K10976; EC 1.8.4.-]
* derl1 (113575620): Derlin-1 [K11519]
* atxn3 (113578382): ataxin-3 [K11863; EC 3.4.22.-]
* sec62 (113584140): translocation protein SEC62 [K12275]
* rpn1 (113583906): dolichyl-diphosphooligosaccharide--protein glycosyltransferase subunit 1 [K12666]
* rpn2 (113572393): dolichyl-diphosphooligosaccharide--protein glycosyltransferase subunit 2 isoform X1 [K12667]
* 113582350: dolichyl-diphosphooligosaccharide---protein glycosyltransferase subunit DAD1/OST2 [K12668]
* dad1 (113591467): dolichyl-diphosphooligosaccharide--protein glycosyltransferase subunit DAD1 [K12668]
* ddost (113580144): dolichyl-diphosphooligosaccharide--protein glycosyltransferase 48 kDa subunit [K12670]
* 113572454: translocon-associated protein subunit alpha-like [K13249]
* ssr1 (113573134): translocon-associated protein subunit alpha [K13249]
* ssr2 (113589120): translocon-associated protein subunit beta [K13250]
* ssr3 (113568876): translocon-associated protein subunit gamma [K13251]
* vcp (113589182): transitional endoplasmic reticulum ATPase [K13525]
* 113592019: transitional endoplasmic reticulum ATPase-like [K13525]
* yod1 (113586618): ubiquitin thioesterase OTU1 isoform X1 [K13719; EC 3.1.2.-]
* txndc5 (113579579): thioredoxin domain-containing protein 5 [K13984; EC 5.3.4.1]
* derl2 (113581022): Derlin-2/3 [K13989]
* ckap4 (113573560): cytoskeleton-associated protein 4 [K13999]
* rrbp1b (113581490): ribosome-binding protein 1 [K14000]
* sil1 (113590584): nucleotide exchange factor SIL1 [K14001]
* preb (113572227): prolactin regulatory element-binding protein [K14003]
* sec13 (113583732): protein SEC13 homolog [K14004]
* sec31a (113577610): protein transport protein Sec31A isoform X1 [K14005]
* sec31b (113591146): LOW QUALITY PROTEIN: protein transport protein Sec31A-like [K14005]
* sec23a (113579334): protein transport protein Sec23A [K14006]
* sec23b (113580313): protein transport protein Sec23A [K14006]
* 113570368: protein transport protein Sec24A-like [K14007]
* sec24c (113579414): protein transport protein Sec24C isoform X1 [K14007]
* sec24d (113580472): protein transport protein Sec24D isoform X1 [K14007]
* si:dkey-13n15.2 (113585606): protein transport protein Sec24C-like [K14007]
* sec24b (113591099): protein transport protein Sec24B [K14007]
* erlec1 (113579960): endoplasmic reticulum lectin 1 [K14008]
* bcap31 (113585830): B-cell receptor-associated protein 31 [K14009]
* tram1 (113586094): translocating chain-associated membrane protein 1 [K14010]
* zgc:113278 (113586416): translocating chain-associated membrane protein 1 [K14010]
* ubxn6 (113588946): UBX domain-containing protein 6 [K14011]
* nsfl1c (113587982): NSFL1 cofactor p47 [K14012]
* svip (113573128): small VCP/p97-interacting protein [K14014]
* nploc4 (113579262): nuclear protein localization protein 4 homolog [K14015]
* ufd1l (113571036): ubiquitin recognition factor in ER-associated degradation protein 1 isoform X1 [K14016]
* plaa (113573496): phospholipase A-2-activating protein [K14018]
* selenos (113573915): selenoprotein S [K14025]
* sel1l (113570517): SEL1 protein [K14026]
* herpud1 (113589792): homocysteine-responsive endoplasmic reticulum-resident ubiquitin-like domain member 1 protein [K14027]
* magt1 (113589395): magnesium transporter protein 1 [K19478]
* tusc3 (113591177): tumor suppressor candidate 3-like [K19478]
* man1b1a (113573453): endoplasmic reticulum mannosyl-oligosaccharide 1,2-alpha-mannosidase-like isoform X1 [K23741; EC 3.2.1.209]
* man1b1b (113577930): endoplasmic reticulum mannosyl-oligosaccharide 1,2-alpha-mannosidase isoform X1 [K23741; EC 3.2.1.209]
* ubxn4 (113577419): UBX domain-containing protein 1/4 [K24348]
* ubxn1 (113585305): UBX domain-containing protein 1/4 [K24348]
* ubxn2a (113568010): UBX domain-containing protein 2A [K24349]
* ubxn8 (113570019): UBX domain-containing protein 8 [K24351]
* ostc (113577315): oligosaccharyltransferase complex subunit OSTC [K26501]
* tmem258 (113571405): transmembrane protein 258 [K26502]
* krtcap2 (113591715): keratinocyte-associated protein 2 isoform X1 [K28202]

This pathway is Protein processing in endoplasmic reticulum - Electrophorus electricus (electric eel).
KEGG pathway eee04141
Class: Genetic Information Processing > Folding, sorting and degradation
